Vesicle trafficking > exocytic trafficking > exocytosis regulation > Exocyst-associated SCD complex
Malus domestica, MapMan bin assignment (PLAZA 5.0)

Identifier: 22.5.2.1
Parent bin: Vesicle trafficking > exocytic trafficking > exocytosis regulation
Child terms with annotated genes: Vesicle trafficking > exocytic trafficking > exocytosis regulation > Exocyst-associated SCD complex > component SCD1 (2); Vesicle trafficking > exocytic trafficking > exocytosis regulation > Exocyst-associated SCD complex > component SCD2 (5)

Vesicle trafficking > exocytic trafficking > exocytosis regulation > Exocyst-associated SCD complex > component SCD1 (2):
MD14G1224200 MD06G1213100

Vesicle trafficking > exocytic trafficking > exocytosis regulation > Exocyst-associated SCD complex > component SCD2 (5):
MD14G1149000 MD13G1129100 MD12G1231500 MD16G1129000 MD06G1132600
